Pathway: Monobactam biosynthesis - Campylobacter helveticus
KEGG pathway chv00261
Organism: Campylobacter helveticus (Prokaryotes > Bacteria > Campylobacterota > Campylobacter)
Derived from the reference map by orthology, which does not show that the pathway is active here.
Class: Metabolism > Biosynthesis of other secondary metabolites

[Reactions]
  L-Aspartate => 4-Phospho-L-aspartate. ATP + L-Aspartate <=> ADP + 4-Phospho-L-aspartate (R00480, EC 2.7.2.4). Catalysed by aspartate kinase: lysC (CHELV3228_1312).
  Sulfate => Adenylyl sulfate. ATP + Sulfate <=> Diphosphate + Adenylyl sulfate (R00529, EC 2.7.7.4). Catalysed by sulfate adenylyltransferase: sat (CHELV3228_1537).
  Pyruvate + L-Aspartate 4-semialdehyde => (2S,4S)-4-Hydroxy-2,3,4,5-tetrahydrodipicolinate. L-Aspartate 4-semialdehyde + Pyruvate <=> (2S,4S)-4-Hydroxy-2,3,4,5-tetrahydrodipicolinate + H2O (R10147, EC 4.3.3.7). Catalysed by 4-hydroxy-tetrahydrodipicolinate synthase: dapA (CHELV3228_0528), ctsP (CHELV3228_1692).
  (2S,4S)-4-Hydroxy-2,3,4,5-tetrahydrodipicolinate => 2,3,4,5-Tetrahydrodipicolinate. 2,3,4,5-Tetrahydrodipicolinate + NAD+ + H2O <=> (2S,4S)-4-Hydroxy-2,3,4,5-tetrahydrodipicolinate + NADH + H+ (R04198, EC 1.17.1.8). Catalysed by 4-hydroxy-tetrahydrodipicolinate reductase: dapB (CHELV3228_0228).
  (2S,4S)-4-Hydroxy-2,3,4,5-tetrahydrodipicolinate => 2,3,4,5-Tetrahydrodipicolinate. 2,3,4,5-Tetrahydrodipicolinate + NADP+ + H2O <=> (2S,4S)-4-Hydroxy-2,3,4,5-tetrahydrodipicolinate + NADPH + H+ (R04199, EC 1.17.1.8). Catalysed by 4-hydroxy-tetrahydrodipicolinate reductase: dapB.

[Other genes on the map]
  asd (CHELV3228_1450): aspartate-semialdehyde dehydrogenase [K00133; EC 1.2.1.11]
